Clusters of the STRING functional association network
Organism: Acinetobacter gerneri
Each line gives the genes, then the name.

F960_02617; F960_03967; F960_00396; F960_02683; F960_00902; F960_00901 -> Porin, and PQQ-dependent membrane bound dehydrogenase
pqqE; pqqD; pqqC; pqqB; F960_03734; F960_03735; F960_03736 -> PQQ biosynthesis, and Twin-arginine translocation pathway, signal sequence
F960_00831; F960_00832; F960_00835; F960_02335; F960_00830 -> Mixed, incl. DUF218 domain, and Integral membrane protein, YccS
F960_01784; F960_00215; F960_00213; F960_00212; F960_00211; F960_00210; F960_00209; F960_03142; F960_03143; F960_02932; F960_00384; F960_00383; F960_00380; F960_00379; F960_00378; F960_00377; F960_00376 -> Mostly uncharacterized, incl. Bacterial OB-fold, and YD repeat
F960_01784; F960_00215; F960_00213; F960_00212; F960_00211; F960_00210; F960_00209; F960_03142; F960_03143; F960_02932 -> Mixed, incl. Bacterial OB-fold, and YD repeat
F960_01784; F960_00215; F960_03142; F960_03143; F960_02932 -> Bacterial OB-fold, and Integral membrane protein TerC
F960_00213; F960_00212; F960_00211; F960_00210; F960_00209 -> Mixed, incl. YD repeat, and Quorum sensing
F960_00380; F960_00379; F960_00378; F960_00377; F960_00376 -> Mixed, incl. NAD+ nucleosidase activity, and Armadillo-type fold
F960_04151; F960_04152; F960_04153; F960_04154; F960_04156 -> Mixed, incl. Sodium/solute symporter, conserved site
F960_01457; F960_01458; F960_01459; F960_01894; F960_01893; F960_01892; F960_01891; F960_01890; F960_01889; F960_01888; F960_01887; F960_01886; F960_01885; F960_01884; F960_01883; F960_01882; F960_01881; F960_04334; F960_04332; F960_04331; F960_04330; F960_04329; F960_04327; F960_04326; F960_04325; F960_04324; F960_04323; F960_04322; F960_04320; F960_04319; F960_04318; F960_00214; F960_01423; F960_01903; F960_01904; F960_01905; F960_01906; F960_01907; F960_01908; F960_01909; F960_03259; F960_03258; F960_03257; F960_03256; F960_03255; F960_03224; F960_03223; F960_03222; F960_03221; F960_02561; F960_02562; F960_02563; F960_02564; F960_02565; F960_00644; F960_00643; F960_00642 -> Mixed, incl. Protein secretion, and Bacterial secretion system
F960_01457; F960_01458; F960_01459; F960_01894; F960_01893; F960_01892; F960_01891; F960_01889; F960_01888; F960_01887; F960_01886; F960_01885; F960_01884; F960_01883; F960_01882; F960_01881; F960_04334; F960_04332; F960_04331; F960_04330; F960_04329; F960_04327; F960_04326; F960_04325; F960_04324; F960_04323; F960_04322; F960_04320; F960_04319; F960_04318; F960_00214; F960_01423; F960_03259; F960_03258; F960_03257; F960_03256; F960_03255; F960_03224; F960_03223; F960_03222; F960_03221; F960_02561; F960_02562; F960_02563; F960_02564; F960_02565; F960_00644; F960_00643; F960_00642 -> Mixed, incl. Protein secretion, and IraD/Gp25-like
F960_01894; F960_01893; F960_01892; F960_01891; F960_01889; F960_01888; F960_01887; F960_01886; F960_01885; F960_01884; F960_01883; F960_01882; F960_01881; F960_04334; F960_04332; F960_04331; F960_04330; F960_04329; F960_04327; F960_04326; F960_04325; F960_04324; F960_04323; F960_04322; F960_04320; F960_04319; F960_04318; F960_00214; F960_01423; F960_03259; F960_03258; F960_03257; F960_03256; F960_03255; F960_02561; F960_02562; F960_02563; F960_02564; F960_02565; F960_00644; F960_00643; F960_00642 -> Mixed, incl. Protein secretion, and IraD/Gp25-like
F960_01894; F960_01893; F960_01892; F960_01891; F960_01889; F960_01888; F960_01887; F960_01886; F960_01885; F960_01884; F960_01883; F960_01882; F960_01881; F960_04334; F960_04332; F960_04331; F960_04330; F960_04329; F960_04327; F960_04326; F960_04325; F960_04324; F960_04323; F960_04322; F960_04320; F960_04319; F960_04318; F960_00214; F960_01423; F960_02561; F960_02562; F960_02563; F960_02564; F960_02565; F960_00644; F960_00643; F960_00642 -> Mixed, incl. Protein secretion, and IraD/Gp25-like
F960_01894; F960_01893; F960_01892; F960_01891; F960_01889; F960_01888; F960_01887; F960_01886; F960_01885; F960_01884; F960_01883; F960_01882; F960_01881; F960_04334; F960_04332; F960_04331; F960_04330; F960_04329; F960_04327; F960_04326; F960_04325; F960_04324; F960_04323; F960_04322; F960_04320; F960_04319; F960_04318; F960_00214; F960_01423 -> Protein secretion, and IraD/Gp25-like
F960_04334; F960_04332; F960_04331; F960_04330; F960_04329; F960_04327; F960_04326; F960_04325; F960_04324; F960_04323; F960_04322; F960_04320; F960_04319; F960_04318; F960_01423 -> Protein secretion, and IraD/Gp25-like
F960_04334; F960_04332; F960_04331; F960_04330; F960_04327; F960_04326; F960_04325; F960_04324; F960_04323; F960_04322 -> Protein secretion, and IraD/Gp25-like
F960_04327; F960_04326; F960_04325; F960_04324; F960_04322 -> Mixed, incl. IraD/Gp25-like, and TssC1, C-terminal
F960_01893; F960_01892; F960_01891; F960_01889; F960_01888; F960_01887; F960_01886; F960_01885; F960_01884; F960_01883; F960_01882 -> Protein secretion, and IraD/Gp25-like
F960_01892; F960_01889; F960_01888; F960_01887; F960_01886 -> Mixed, incl. ImpA, N-terminal, and TssC1, C-terminal
F960_02561; F960_02562; F960_02563; F960_02564; F960_02565 -> Mixed, incl. Domain of unknown function DUF6531, and PAAR motif
F960_03259; F960_03258; F960_03257; F960_03256; F960_03255 -> Mixed, incl. Lysin motif, and Uncharacterized protein conserved in bacteria (DUF2345)
F960_01903; F960_01904; F960_01905; F960_01906; F960_01907 -> Mixed, incl. Domain of unknown function DUF2235, and Protein of unknown function DUF2931
F960_01814; F960_01815; F960_01816; F960_01817; F960_01818 -> Sialidase superfamily, and Putative type VI secretion system Rhs element Vgr
grpE; dnaK; dnaJ; F960_01740; ftsH; clpB; groS; groL; F960_00745; F960_04031; F960_04032; F960_04033; F960_04034; F960_04035; clpP; clpX; F960_00492 -> Mixed, incl. Unfolded protein binding, and ATP-dependent peptidase activity
grpE; dnaK; dnaJ; F960_01740; ftsH; clpB; groS; groL; F960_00745; clpP; clpX; F960_00492 -> Mixed, incl. ATP-dependent protein folding chaperone, and ATP-dependent peptidase activity
F960_00098; F960_00100; F960_04265; amiE; F960_03973 -> Mixed, incl. Cellular response to heat, and Carbon-nitrogen hydrolase
F960_01203; rlpA; F960_01201; F960_01200; F960_01199; F960_01198; bpt; aat; F960_01398; F960_02913; F960_02914; clpS; F960_02916 -> Mixed, incl. Protein catabolic process, and YtcJ like
F960_01398; F960_02913; F960_02914; clpS; F960_02916 -> Mixed, incl. Clp, repeat (R) domain, and Ribosomal protein L7/L12, C-terminal/adaptor protein ClpS-like
grpE; dnaK; dnaJ; groS; groL -> ATP-dependent protein folding chaperone, and Chaperone binding
F960_01203; rlpA; F960_01201; F960_01200; F960_01199; F960_01198 -> Mixed, incl. YtcJ like, and Transglycosylase SLT domain
F960_03106; F960_03107; F960_03108; F960_03109; F960_03111 -> Mixed, incl. Transposition, DNA-mediated
F960_00937; F960_00936; F960_00935; F960_00934; F960_00933 -> Mixed, incl. Protein secretion
F960_00064; F960_02785; F960_02784; F960_02783; F960_02782; F960_03275; F960_03024; F960_03025; F960_01857; F960_01628; F960_00601; F960_04296; F960_01057; F960_01686; F960_04108; F960_00216; F960_03337; F960_02179; F960_04282; F960_04281; F960_04280; F960_04263; F960_02990; F960_02975; F960_02598; F960_03161; F960_03163; F960_00771; F960_00778; F960_00821; F960_00822; F960_00823; F960_00824; F960_00825; F960_00826; F960_00827; F960_02923; F960_02924; F960_02925; F960_02926; F960_02267; F960_02138; F960_03999; F960_03561; F960_03586; F960_00921; F960_00920; hflX; F960_00551; F960_00462; F960_02481; F960_02425; F960_02391; F960_02390; F960_02375 -> LysR, substrate-binding, and Cell death
F960_00064; F960_02785; F960_02784; F960_02783; F960_02782; F960_03275; F960_03024; F960_03025; F960_01857; F960_01628; F960_00601; F960_04296; F960_01057; F960_01686; F960_04108; F960_00216; F960_03337; F960_02179; F960_04263; F960_02990; F960_02975; F960_02598; F960_00771; F960_00778; F960_00821; F960_00822; F960_00823; F960_00824; F960_00825; F960_00826; F960_00827; F960_02923; F960_02924; F960_02925; F960_02926; F960_02267; F960_02138; F960_03999; F960_03561; F960_03586; F960_00921; F960_00920; hflX; F960_00551; F960_00462; F960_02481; F960_02425; F960_02391; F960_02390; F960_02375 -> LysR, substrate-binding, and Cell death
F960_00064; F960_03275; F960_03024; F960_03025; F960_01857; F960_01628; F960_00601; F960_04296; F960_01057; F960_01686; F960_04108; F960_00216; F960_03337; F960_02179; F960_04263; F960_02990; F960_02975; F960_02598; F960_00771; F960_00778; F960_00821; F960_00822; F960_00823; F960_00824; F960_00825; F960_00826; F960_00827; F960_02923; F960_02924; F960_02925; F960_02926; F960_02267; F960_02138; F960_03999; F960_03561; F960_03586; F960_00551; F960_00462; F960_02481; F960_02425; F960_02391; F960_02390; F960_02375 -> LysR, substrate-binding, and HD domain
F960_00064; F960_03275; F960_03024; F960_03025; F960_01857; F960_01628; F960_00601; F960_04296; F960_01057; F960_01686; F960_04108; F960_00216; F960_03337; F960_02179; F960_04263; F960_02990; F960_02975; F960_02598; F960_00771; F960_00778; F960_02923; F960_02267; F960_02138; F960_03999; F960_03561; F960_03586; F960_00551; F960_00462; F960_02481; F960_02425; F960_02391; F960_02390; F960_02375 -> LysR, substrate-binding
F960_00064; F960_03275; F960_01857; F960_01628; F960_00601; F960_04296; F960_01057; F960_01686; F960_04108; F960_00216; F960_03337; F960_02179; F960_04263; F960_02990; F960_02975; F960_02598; F960_00771; F960_00778; F960_02923; F960_02267; F960_02138; F960_03999; F960_03561; F960_00551; F960_00462; F960_02481; F960_02425; F960_02375 -> LysR, substrate-binding
F960_00064; F960_03275; F960_01857; F960_01628; F960_04108; F960_00216; F960_03337; F960_04263; F960_02990; F960_02975; F960_02598; F960_00771; F960_00778; F960_02923; F960_02138; F960_03999; F960_03561; F960_00462; F960_02481; F960_02425 -> LysR, substrate-binding
F960_03275; F960_01857; F960_04108; F960_00216; F960_04263; F960_02598; F960_02923; F960_03999; F960_03561; F960_00462; F960_02481; F960_02425 -> LysR substrate binding domain
